# Biosynthesis of various plant secondary metabolites - Parvibaculum lavamentivorans
KEGG pathway pla00999
Organism: Parvibaculum lavamentivorans (Prokaryotes > Bacteria > Alphaproteobacteria > Parvibaculum)
Derived from the reference map by orthology, which does not show that the pathway is active here.
Class: Metabolism > Biosynthesis of other secondary metabolites

## Reactions
  L-Methionine => S-Adenosyl-L-methionine. Orthophosphate + Diphosphate + S-Adenosyl-L-methionine <=> ATP + L-Methionine + H2O (R00177, EC 2.5.1.6). Catalysed by S-adenosylmethionine synthetase: Plav_3623.
  3-Dehydroshikimate => 3,5-Dehydroshikimate. 3-Dehydroshikimate + NADP+ <=> 3,5-Dehydroshikimate + NADPH + H+ (R12885, EC 1.1.1.25). Catalysed by shikimate dehydrogenase: Plav_1254.
